# Git2
Organism: Rattus norvegicus (translated from human by orthology)
Modification: phosphorylation
Evidence: text mining, prediction, high-throughput screens or automatic expansion of pathway diagrams; not curated as such by hand; the effect may be indirect

Proteins and sites reported downstream:
- Pxn: Tyr118 [REACH; PMID 27669437]